IMP biosynthesis via de novo pathway in Saccharolobus shibatae

Class: Purine metabolism. Proteins placed by automatic annotation (unreviewed entries).

Sub-pathway: N(1)-(5-phospho-D-ribosyl)glycinamide from 5-phospho-alpha-D-ribose 1-diphosphate
Step 1 of 2: amidophosphoribosyltransferase (EC 2.4.2.14). Genes: purF (J5U22_02803, A0A8F5H0E9)
  5-phospho-beta-D-ribosylamine + L-glutamate + diphosphate = 5-phospho-alpha-D-ribose 1-diphosphate + L-glutamine + H2O [RHEA:14905]
Step 2 of 2: phosphoribosylamine--glycine ligase (EC 6.3.4.13). Genes: purD (J5U22_02801, A0A8F5C348)
  5-phospho-beta-D-ribosylamine + glycine + ATP = N(1)-(5-phospho-beta-D-ribosyl)glycinamide + ADP + phosphate + H(+) [RHEA:17453]

Sub-pathway: N(2)-formyl-N(1)-(5-phospho-D-ribosyl)glycinamide from N(1)-(5-phospho-D-ribosyl)glycinamide (formate route)
Step 1 of 1: phosphoribosylglycinamide formyltransferase 2 (EC 6.3.1.21). Genes: purT (J5U22_00234, A0A8F5GV92)
  N(1)-(5-phospho-beta-D-ribosyl)glycinamide + formate + ATP = N(2)-formyl-N(1)-(5-phospho-beta-D-ribosyl)glycinamide + ADP + phosphate + H(+) [RHEA:24829]

Sub-pathway: 5-amino-1-(5-phospho-D-ribosyl)imidazole from N(2)-formyl-N(1)-(5-phospho-D-ribosyl)glycinamide
Step 1 of 2: phosphoribosylformylglycinamidine synthase (EC 6.3.5.3). Genes: purL (J5U22_02804, A0A8F5H0L1)
  N(2)-formyl-N(1)-(5-phospho-beta-D-ribosyl)glycinamide + L-glutamine + ATP + H2O = 2-formamido-N(1)-(5-O-phospho-beta-D-ribosyl)acetamidine + L-glutamate + ADP + phosphate + H(+) [RHEA:17129]
Step 1 of 2: phosphoribosylformylglycinamidine synthase (EC 6.3.5.3); glutaminase (EC 3.5.1.2). Genes: purQ (J5U22_02805, A0A8F5H0H8)
  N(2)-formyl-N(1)-(5-phospho-beta-D-ribosyl)glycinamide + L-glutamine + ATP + H2O = 2-formamido-N(1)-(5-O-phospho-beta-D-ribosyl)acetamidine + L-glutamate + ADP + phosphate + H(+) [RHEA:17129]
  L-glutamine + H2O = L-glutamate + NH4(+) [RHEA:15889]
Step 2 of 2: phosphoribosylformylglycinamidine cyclo-ligase (EC 6.3.3.1). Genes: purM (J5U22_02800, A0A8F5GXG9)
  2-formamido-N(1)-(5-O-phospho-beta-D-ribosyl)acetamidine + ATP = 5-amino-1-(5-phospho-beta-D-ribosyl)imidazole + ADP + phosphate + H(+) [RHEA:23032]

Sub-pathway: 5-amino-1-(5-phospho-D-ribosyl)imidazole-4-carboxylate from 5-amino-1-(5-phospho-D-ribosyl)imidazole (N5-CAIR route)
Step 1 of 2: 5-(carboxyamino)imidazole ribonucleotide synthase (EC 6.3.4.18). Genes: purK (J5U22_02448, A0A8F5C2Q1)
  5-amino-1-(5-phospho-beta-D-ribosyl)imidazole + hydrogencarbonate + ATP = 5-carboxyamino-1-(5-phospho-D-ribosyl)imidazole + ADP + phosphate + 2 H(+) [RHEA:19317]
Step 2 of 2: 5-(carboxyamino)imidazole ribonucleotide mutase (EC 5.4.99.18). Genes: purE (J5U22_02449, A0A8F5GX51)
  5-carboxyamino-1-(5-phospho-D-ribosyl)imidazole + H(+) = 5-amino-1-(5-phospho-D-ribosyl)imidazole-4-carboxylate [RHEA:13193]

Sub-pathway: 5-amino-1-(5-phospho-D-ribosyl)imidazole-4-carboxamide from 5-amino-1-(5-phospho-D-ribosyl)imidazole-4-carboxylate
Step 1 of 2: phosphoribosylaminoimidazolesuccinocarboxamide synthase (EC 6.3.2.6). Genes: purC (J5U22_02807, A0A8F5C373)
  5-amino-1-(5-phospho-D-ribosyl)imidazole-4-carboxylate + L-aspartate + ATP = (2S)-2-[5-amino-1-(5-phospho-beta-D-ribosyl)imidazole-4-carboxamido]succinate + ADP + phosphate + 2 H(+) [RHEA:22628]

Sub-pathway: 5-formamido-1-(5-phospho-D-ribosyl)imidazole-4-carboxamide from 5-amino-1-(5-phospho-D-ribosyl)imidazole-4-carboxamide (formate route)
Step 1 of 1: formate--phosphoribosylaminoimidazolecarboxamide ligase (EC 6.3.4.23). Genes: purP (J5U22_00017, A0A8F5BS05)
  5-amino-1-(5-phospho-beta-D-ribosyl)imidazole-4-carboxamide + formate + ATP = 5-formamido-1-(5-phospho-D-ribosyl)imidazole-4-carboxamide + ADP + phosphate [RHEA:24836]
